CTP biosynthesis via salvage pathway in Crypturellus soui

Class: Pyrimidine metabolism. Proteins placed by automatic annotation (unreviewed entries).

Sub-pathway: CTP from cytidine
Step 1 of 3: uridine/cytidine kinase (EC 2.7.1.48). Genes: Uckl1_1 (CRYSOU_R09833, A0A7K4KIJ0)
  uridine + ATP = UMP + ADP + H(+) [RHEA:16825]
  cytidine + ATP = CMP + ADP + H(+) [RHEA:24674]
